# Carbohydrate metabolism > sucrose metabolism > triose-phosphate translocation

Organism: Eragrostis curvula
Source: MapMan bin assignment (PLAZA 5.0)

Carbohydrate metabolism > sucrose metabolism > triose-phosphate translocation > triose phosphate:phosphate translocator (3):
EJB05_32810, EJB05_34681, EJB05_35137

Identifier: 3.1.1
Parent bin: Carbohydrate metabolism > sucrose metabolism
Child terms with annotated genes: Carbohydrate metabolism > sucrose metabolism > triose-phosphate translocation > triose phosphate:phosphate translocator (3)
